Protein neddylation in Verticillium longisporum

Class: Protein modification. Proteins placed by automatic annotation (unreviewed entries).

Other members. Genes: BN1708_009386 (A0A0G4KHR1), BN1708_006674 (A0A0G4MLW4), BN1708_006677 (A0A0G4MLZ4), BN1708_007033 (A0A0G4MQ61)
